# Amino sugar and nucleotide sugar metabolism - Streptomyces glaucescens
KEGG pathway sgu00520
Organism: Streptomyces glaucescens (Prokaryotes > Bacteria > Actinomycetota > Streptomyces)
Genes are placed on KEGG's reference pathway by orthology. The organism may not use every step.
Class: Metabolism > Carbohydrate metabolism

UDP-MurNAc biosynthesis, Fru-6P => UDP-MurNAc (module M00995, complete in this genome)
1. D-Fructose 6-phosphate => D-Glucosamine 6-phosphate. L-Glutamine + D-Fructose 6-phosphate <=> L-Glutamate + D-Glucosamine 6-phosphate (R00768, EC 2.6.1.16). Catalysed by glutamine---fructose-6-phosphate transaminase (isomerizing): glmS1 (SGLAU_12720), glmS2 (SGLAU_20330).
2. D-Glucosamine 6-phosphate <=> alpha-D-Glucosamine 1-phosphate. alpha-D-Glucosamine 1-phosphate <=> D-Glucosamine 6-phosphate (R02060, EC 5.4.2.10). Catalysed by phosphoglucosamine mutase: glmM (SGLAU_20305).
3. alpha-D-Glucosamine 1-phosphate => N-Acetyl-alpha-D-glucosamine 1-phosphate. Acetyl-CoA + alpha-D-Glucosamine 1-phosphate <=> CoA + N-Acetyl-alpha-D-glucosamine 1-phosphate (R05332, EC 2.3.1.157). Catalysed by bifunctional UDP-N-acetylglucosamine pyrophosphorylase / glucosamine-1-phosphate N-acetyltransferase: glmU (SGLAU_14230).
4. N-Acetyl-alpha-D-glucosamine 1-phosphate => UDP-N-acetyl-alpha-D-glucosamine. UTP + N-Acetyl-alpha-D-glucosamine 1-phosphate <=> Diphosphate + UDP-N-acetyl-alpha-D-glucosamine (R00416, EC 2.7.7.23). Catalysed by bifunctional UDP-N-acetylglucosamine pyrophosphorylase / glucosamine-1-phosphate N-acetyltransferase: glmU.
5. UDP-N-acetyl-alpha-D-glucosamine => UDP-N-acetyl-3-(1-carboxyvinyl)-D-glucosamine. Phosphoenolpyruvate + UDP-N-acetyl-alpha-D-glucosamine <=> UDP-N-acetyl-3-(1-carboxyvinyl)-D-glucosamine + Orthophosphate (R00660, EC 2.5.1.7). Catalysed by UDP-N-acetylglucosamine 1-carboxyvinyltransferase: SGLAU_25695, murA (SGLAU_13360).
6. UDP-N-acetyl-3-(1-carboxyvinyl)-D-glucosamine => UDP-N-acetylmuramate. UDP-N-acetylmuramate + NAD+ <=> UDP-N-acetyl-3-(1-carboxyvinyl)-D-glucosamine + NADH + H+ (R03191, EC 1.3.1.98). Catalysed by UDP-N-acetylmuramate dehydrogenase: murB (SGLAU_19970). Alternatively: UDP-N-acetylmuramate + NADP+ <=> UDP-N-acetyl-3-(1-carboxyvinyl)-D-glucosamine + NADPH + H+ (R03192, EC 1.3.1.98). Catalysed by UDP-N-acetylmuramate dehydrogenase: murB.

GDP-Man biosynthesis, Fru-6P => GDP-Man (module M01000, complete in this genome)
1. D-Fructose 6-phosphate <=> D-Mannose 6-phosphate. D-Mannose 6-phosphate <=> D-Fructose 6-phosphate (R00772, EC 5.3.1.8). Catalysed by mannose-6-phosphate isomerase: SGLAU_31110, SGLAU_13750.
2. D-Mannose 6-phosphate <=> D-Mannose 1-phosphate (R01818, EC 5.4.2.8). Catalysed by phosphomannomutase: xanA (SGLAU_13765), SGLAU_21180; mannose-1-phosphate guanylyltransferase / phosphomannomutase: SGLAU_05535.
3. D-Mannose 1-phosphate <=> GDP-mannose. GTP + D-Mannose 1-phosphate <=> Diphosphate + GDP-mannose (R00885, EC 2.7.7.13). Catalysed by mannose-1-phosphate guanylyltransferase: SGLAU_13815; mannose-1-phosphate guanylyltransferase / phosphomannomutase: SGLAU_05535.

UDP-Gal biosynthesis, Gal => UDP-Gal (module M00554, complete in this genome)
1. alpha-D-Galactose => alpha-D-Galactose 1-phosphate. ATP + alpha-D-Galactose <=> ADP + alpha-D-Galactose 1-phosphate (R01092, EC 2.7.1.6). Catalysed by galactokinase: galK (SGLAU_14295).
2. alpha-D-Galactose 1-phosphate <=> UDP-alpha-D-galactose. UDP-glucose + alpha-D-Galactose 1-phosphate <=> D-Glucose 1-phosphate + UDP-alpha-D-galactose (R00955, EC 2.7.7.12). Catalysed by UDPglucose--hexose-1-phosphate uridylyltransferase: galT (SGLAU_14305).

UDP-Glc biosynthesis, Glc => UDP-Glc (module M00549, partly present)
1. alpha-D-Glucose => alpha-D-Glucose 6-phosphate. ATP + alpha-D-Glucose <=> ADP + alpha-D-Glucose 6-phosphate (R01786, EC 2.7.1.2). Catalysed by glucokinase: SGLAU_00215, glkA (SGLAU_09690), SGLAU_03915, SGLAU_15455, SGLAU_26900. Alternatively: Polyphosphate + alpha-D-Glucose <=> Polyphosphate + alpha-D-Glucose 6-phosphate (R02189, EC 2.7.1.63). Catalysed by polyphosphate glucokinase: ppgK (SGLAU_21770).
2. alpha-D-Glucose 6-phosphate <=> D-Glucose 1-phosphate. Reaction R00959. No gene is listed for this step.
3. D-Glucose 1-phosphate <=> UDP-glucose. UTP + D-Glucose 1-phosphate <=> Diphosphate + UDP-glucose (R00289, EC 2.7.7.9). Catalysed by UTP--glucose-1-phosphate uridylyltransferase: SGLAU_14525.

Further reactions
* UDP-glucose => UDP-glucuronate. UDP-glucose + H2O + 2 NAD+ <=> UDP-glucuronate + 2 NADH + 2 H+ (R00286, EC 1.1.1.22). Catalysed by UDPglucose 6-dehydrogenase: rkpK (SGLAU_13870).
* UDP-glucose <=> UDP-alpha-D-galactose (R00291, EC 5.1.3.2). Catalysed by UDP-glucose 4-epimerase: SGLAU_13580, SGLAU_19130, SGLAU_28225, galE (SGLAU_14300).
* D-Glucosamine 6-phosphate => D-Fructose 6-phosphate. D-Glucosamine 6-phosphate + H2O <=> D-Fructose 6-phosphate + Ammonia (R00765, EC 3.5.99.6). Catalysed by glucosamine-6-phosphate deaminase: nagB (SGLAU_22530).
* Chitin => N-Acetyl-D-glucosamine. Chitin + H2O <=> N-Acetyl-D-glucosamine + Chitin (R01206, EC 3.2.1.14). Catalysed by chitinase: chiC1 (SGLAU_05745), SGLAU_05820, chiC2 (SGLAU_23070).
* N-Acetyl-D-glucosamine 6-phosphate => D-Glucosamine 6-phosphate. N-Acetyl-D-glucosamine 6-phosphate + H2O <=> D-Glucosamine 6-phosphate + Acetate (R02059, EC 3.5.1.25). Catalysed by N-acetylglucosamine-6-phosphate deacetylase: SGLAU_15460.
* N-Acetyl-D-glucosamine => N-Acetyl-D-glucosamine 6-phosphate. Protein N(pi)-phospho-L-histidine + N-Acetyl-D-glucosamine <=> Protein histidine + N-Acetyl-D-glucosamine 6-phosphate (R05199, EC 2.7.1.193). Catalysed by sugar PTS system EIIA component: SGLAU_05560; N-acetylglucosamine PTS system EIICBA or EIICB component: SGLAU_13150, SGLAU_13155.
* Chitosan => D-Glucosaminide. Chitosan + H2O <=> D-Glucosaminide + Chitosan (R02833, EC 3.2.1.132). Catalysed by chitosanase: csn (SGLAU_09170).
* Chitin => Chitobiose. Chitin + H2O <=> Chitobiose + Chitin (R02334, EC 3.2.1.14). Catalysed by chitinase: chiC1, SGLAU_05820, chiC2.
* Chitobiose => N-Acetyl-D-glucosamine. Chitobiose + H2O <=> 2 N-Acetyl-D-glucosamine (R00022, EC 3.2.1.52). Catalysed by beta-N-acetylhexosaminidase: SGLAU_12585, SGLAU_22525, SGLAU_31970; hexosaminidase: SGLAU_12710, SGLAU_13330, SGLAU_20920.
* N-Acetylmuramic acid 6-phosphate <=> N-Acetyl-D-glucosamine 6-phosphate. (R)-Lactate + N-Acetyl-D-glucosamine 6-phosphate <=> N-Acetylmuramic acid 6-phosphate + H2O (R08555, EC 4.2.1.126). Catalysed by N-acetylmuramic acid 6-phosphate etherase: murQ (SGLAU_15385).
* N-Acetylmuramate => N-Acetylmuramic acid 6-phosphate. N-Acetylmuramate + Protein N(pi)-phospho-L-histidine <=> N-Acetylmuramic acid 6-phosphate + Protein histidine (R08559, EC 2.7.1.192). Catalysed by sugar PTS system EIIA component: SGLAU_05560.
* alpha-D-Glucose 6-phosphate <=> beta-D-Fructose 6-phosphate (R02740, EC 5.3.1.9). Catalysed by glucose-6-phosphate isomerase: pgi2 (SGLAU_08715), pgi1 (SGLAU_27920).
* alpha-D-Glucose 6-phosphate <=> D-Fructose 6-phosphate (R13199, EC 5.3.1.9). Catalysed by glucose-6-phosphate isomerase: pgi2, pgi1.
* D-Glucose 1-phosphate <=> ADP-glucose. ATP + D-Glucose 1-phosphate <=> Diphosphate + ADP-glucose (R00948, EC 2.7.7.27). Catalysed by glucose-1-phosphate adenylyltransferase: glgC (SGLAU_29160).
* D-Glucose 1-phosphate <=> CDP-glucose. CTP + D-Glucose 1-phosphate <=> Diphosphate + CDP-glucose (R00956, EC 2.7.7.33). Catalysed by glucose-1-phosphate cytidylyltransferase: strQ (SGLAU_01135).
* 1,4-beta-D-Xylan => D-Xylose. D-Xylose + 1,4-beta-D-Xylan <=> 1,4-beta-D-Xylan + H2O (R01433, EC 3.2.1.37). Catalysed by xylan 1,4-beta-xylosidase: SGLAU_05460.
* Arabinan => L-Arabinose. Arabinan + H2O <=> Arabinan + L-Arabinose (R01762, EC 3.2.1.55). Catalysed by alpha-L-arabinofuranosidase: abfA (SGLAU_11140).
* D-Fructose => D-Fructose 6-phosphate. ATP + D-Fructose <=> ADP + D-Fructose 6-phosphate (R00760, EC 2.7.1.4). Catalysed by fructokinase: SGLAU_08785.
* D-Glucose => alpha-D-Glucose 6-phosphate. Protein N(pi)-phospho-L-histidine + D-Glucose <=> Protein histidine + alpha-D-Glucose 6-phosphate (R02738, EC 2.7.1.199). Catalysed by sugar PTS system EIIA component: SGLAU_05560.

Other genes on the map
* SGLAU_21015: N-acetylneuraminate synthase [K01654; EC 2.5.1.56]
* SGLAU_20505: UDP-glucose/GDP-mannose dehydrogenase [K13015; EC 1.1.1.136]

Compounds on the reference map, across all species
UDP-glucose; D-Glucose; UDP-N-acetyl-alpha-D-glucosamine; UDP-alpha-D-galactose; D-Fructose 6-phosphate; D-Fructose; GDP-mannose; D-Glucose 1-phosphate; CMP-N-acetylneuraminate; N-Acetyl-D-glucosamine; D-Mannose; UDP-glucuronate; D-Xylose; UDP-D-xylose; D-Glucuronate; UDP-N-acetyl-D-galactosamine; D-Arabinose; L-Arabinose; alpha-D-Glucose; N-Acetylneuraminate; D-Mannose 6-phosphate; GDP-L-fucose; D-Glucosamine; D-Galacturonate; D-Glucosamine 6-phosphate; N-Acetyl-D-glucosamine 6-phosphate; GDP-glucose; alpha-D-Galactose 1-phosphate; Chitin; ADP-glucose; CDP-glucose; UDP-D-galacturonate; D-Mannose 1-phosphate; N-Acetyl-D-mannosamine; alpha-D-Glucose 6-phosphate; Pectin; Chitosan; UDP-L-arabinose; GDP-D-mannuronate; alpha-D-Galactose; Ferricytochrome b5; Ferrocytochrome b5; L-Fucose; UDP-N-acetylmuramate; N-Acetyl-D-galactosamine; UDP-N-acetyl-D-mannosamine; CDP-4-dehydro-6-deoxy-D-glucose; GDP-4-dehydro-6-deoxy-D-mannose; UDP-apiose; Chitobiose; CDP-abequose; UDP-L-rhamnose; GDP-L-galactose; 1,4-beta-D-Xylan; Arabinan; N-Acetylmuramate; GDP-6-deoxy-D-talose; L-Fucose 1-phosphate; GDP-6-deoxy-D-mannose; N-Glycoloyl-neuraminate; CDP-3,6-dideoxy-D-glucose; CDP-3,6-dideoxy-D-mannose; CMP-N-glycoloylneuraminate; UDP-alpha-D-galactofuranose; beta-L-Arabinose 1-phosphate; 1-Phospho-alpha-D-galacturonate; UDP-4-dehydro-6-deoxy-D-glucose; N-Acetyl-D-mannosamine 6-phosphate; CDP-4-dehydro-3,6-dideoxy-D-glucose; N-Acetyl-alpha-D-glucosamine 1-phosphate; UDP-N-acetyl-2-amino-2-deoxy-D-glucuronate; UDP-2-acetamido-4-dehydro-2,6-dideoxyglucose; UDP-2-acetamido-4-amino-2,4,6-trideoxy-alpha-D-glucose; UDP-N-acetyl-3-(1-carboxyvinyl)-D-glucosamine; D-Glucuronate 1-phosphate; D-Glucosaminide; alpha-D-Glucosamine 1-phosphate; UDP-N-acetyl-D-mannosaminouronate; N-Acetylneuraminate 9-phosphate; D-Galactosamine 6-phosphate; UDP-6-sulfoquinovose; UDP-N-acetyl-D-galactosaminuronic acid; GDP-L-gulose; UDP-L-Ara4N; UDP-L-Ara4FN; UDP-L-Ara4O; Undecaprenyl phosphate alpha-L-Ara4FN; Undecaprenyl phosphate alpha-L-Ara4N; alpha-D-Arabinopyranose 1-phosphate; N-Acetylmuramic acid 6-phosphate; GDP-D-arabinopyranose; CDP-4-dehydro-3,6-dideoxy-D-glucose epimer; CDP-ascarylose; UDP-4-keto-rhamnose; N-Acetyl-alpha-D-galactosamine 1-phosphate; UDP-L-arabinofuranose; UDP-2,3-diacetamido-2,3-dideoxy-alpha-D-glucuronate; UDP-2,3-diacetamido-2,3-dideoxy-alpha-D-mannuronate; 1,6-Anhydro-N-acetyl-beta-muramate; UDP-2-acetamido-2,6-dideoxy-beta-L-arabino-hexos-4-ulose; UDP-4-amino-4,6-dideoxy-N-acetyl-beta-L-altrosamine; UDP-2,4-bis(acetamido)-2,4,6-trideoxy-beta-L-altropyranose; 2,4-Bis(acetamido)-2,4,6-trideoxy-beta-L-altropyranose; Pseudaminic acid; CMP-pseudaminic acid; UDP-N,N'-diacetylbacillosamine; UDP-2-acetamido-3-amino-2,3-dideoxy-alpha-D-glucuronate; UDP-2-acetamido-2-deoxy-alpha-D-ribo-hex-3-uluronate; N,N'-Diacetyllegionaminate; CMP-N,N'-diacetyllegionaminate; 2,4-Diacetamido-2,4,6-trideoxy-D-mannopyranose; GDP-4-amino-4,6-dideoxy-alpha-D-mannose; GDP-4-acetamido-4,6-dideoxy-alpha-D-mannose; 3-Deoxy-D-glycero-D-galacto-non-2-ulopyranosonate; N-Acetylmuramic acid alpha-1-phosphate; 3-Deoxy-D-glycero-D-galacto-non-2-ulopyranosonate 9-phosphate; CMP-3-deoxy-D-glycero-D-galacto-non-2-ulopyranosonate; alpha-D-Galactosamine 1-phosphate

Modules complete in this genome
* UDP-Gal biosynthesis, Gal => UDP-Gal (M00554)
* UDP-GlcNAc biosynthesis, prokaryotes, Fru-6P => UDP-GlcNAc (M00909)
* UDP-MurNAc biosynthesis, Fru-6P => UDP-MurNAc (M00995)
* GDP-Man biosynthesis, Fru-6P => GDP-Man (M01000)

Related pathways
* Glycolysis / Gluconeogenesis; Pentose and glucuronate interconversions; Fructose and mannose metabolism; Galactose metabolism; Ascorbate and aldarate metabolism; Starch and sucrose metabolism; Polyketide sugar unit biosynthesis; Acarbose and validamycin biosynthesis; Lipopolysaccharide biosynthesis; Peptidoglycan biosynthesis
